# Butanoate metabolism - Catenovulum adriaticum
KEGG pathway catt00650
Organism: Catenovulum adriaticum (Prokaryotes > Bacteria > other Gammaproteobacteria > Catenovulum)
Derived from the reference map by orthology, which does not show that the pathway is active here.
Class: Metabolism > Carbohydrate metabolism

## Reactions
- Succinate semialdehyde => Succinate. Succinate semialdehyde + NAD+ + H2O <=> Succinate + NADH + H+ (R00713, EC 1.2.1.16). Catalysed by succinate-semialdehyde dehydrogenase / glutarate-semialdehyde dehydrogenase: OLW01_13180, OLW01_02140, OLW01_09540.
- Succinate semialdehyde => Succinate. Succinate semialdehyde + NADP+ + H2O <=> Succinate + NADPH + H+ (R00714, EC 1.2.1.16, 1.2.1.79). Catalysed by succinate-semialdehyde dehydrogenase / glutarate-semialdehyde dehydrogenase: OLW01_13180, OLW01_02140, OLW01_09540.
- Succinate <=> Fumarate. Quinone + Succinate <=> Hydroquinone + Fumarate (R02164, EC 1.3.5.1). Catalysed by succinate dehydrogenase flavoprotein subunit: sdhA (OLW01_05675); succinate dehydrogenase iron-sulfur subunit: OLW01_05680; succinate dehydrogenase cytochrome b subunit: sdhC (OLW01_05665); succinate dehydrogenase membrane anchor subunit: sdhD (OLW01_05670).
- Pyruvate => (S)-2-Acetolactate. (S)-2-Acetolactate + CO2 <=> 2 Pyruvate (R00226, EC 2.2.1.6). Catalysed by acetolactate synthase I/II/III large subunit: OLW01_12390, ilvG (OLW01_13005); acetolactate synthase I/III small subunit: ilvN (OLW01_12385); acetolactate synthase II small subunit: ilvM (OLW01_13010).
- Crotonoyl-CoA => Butanoyl-CoA. Butanoyl-CoA + NAD+ <=> Crotonoyl-CoA + NADH + H+ (R01171, EC 1.3.1.44). Catalysed by enoyl-[acyl-carrier protein] reductase / trans-2-enoyl-CoA reductase (NAD+): OLW01_04825.
- Crotonoyl-CoA <=> (S)-3-Hydroxybutanoyl-CoA. (S)-3-Hydroxybutanoyl-CoA <=> Crotonoyl-CoA + H2O (R03026, EC 4.2.1.17). Catalysed by 3-hydroxyacyl-CoA dehydrogenase / enoyl-CoA hydratase / 3-hydroxybutyryl-CoA epimerase: fadJ (OLW01_05820); 3-hydroxyacyl-CoA dehydrogenase / enoyl-CoA hydratase / 3-hydroxybutyryl-CoA epimerase / enoyl-CoA isomerase: fadB (OLW01_12680).
- (S)-3-Hydroxybutanoyl-CoA <=> Acetoacetyl-CoA. (S)-3-Hydroxybutanoyl-CoA + NAD+ <=> Acetoacetyl-CoA + NADH + H+ (R01975, EC 1.1.1.35). Catalysed by 3-hydroxyacyl-CoA dehydrogenase / enoyl-CoA hydratase / 3-hydroxybutyryl-CoA epimerase: fadJ; 3-hydroxyacyl-CoA dehydrogenase / enoyl-CoA hydratase / 3-hydroxybutyryl-CoA epimerase / enoyl-CoA isomerase: fadB.
- (S)-3-Hydroxybutanoyl-CoA <=> (R)-3-Hydroxybutanoyl-CoA (R03276, EC 5.1.2.3). Catalysed by 3-hydroxyacyl-CoA dehydrogenase / enoyl-CoA hydratase / 3-hydroxybutyryl-CoA epimerase: fadJ; 3-hydroxyacyl-CoA dehydrogenase / enoyl-CoA hydratase / 3-hydroxybutyryl-CoA epimerase / enoyl-CoA isomerase: fadB.
- Glutaconyl-1-CoA => Crotonoyl-CoA. Glutaconyl-1-CoA <=> Crotonoyl-CoA + CO2 (R03028, EC 1.3.8.6, 7.2.4.5). Catalysed by carboxybiotin decarboxylase: OLW01_09390.
